Organism: Solemya pervernicosa gill symbiont. Proteins placed by automatic annotation (unreviewed entries).

Member: anhydro-N-acetylmuramic acid kinase (EC 2.7.1.170). Genes: anmK (BOW53_08390, A0A1T2L5B9)
  1,6-anhydro-N-acetyl-beta-muramate + ATP + H2O = N-acetyl-D-muramate 6-phosphate + ADP + H(+) [RHEA:24952]

Pathway: 1,6-anhydro-N-acetylmuramate degradation (amino-sugar metabolism) in Solemya pervernicosa gill symbiont.
